MapMan bin: Amino acid metabolism > biosynthesis > glutamate family > glutamate-derived amino acids
Species: Prasinoderma coloniale
Database: MapMan bin assignment (PLAZA 5.0)
Identifier: 4.1.1.1
Parent bin: Amino acid metabolism > biosynthesis > glutamate family
Child terms with annotated genes: Amino acid metabolism > biosynthesis > glutamate family > glutamate-derived amino acids > ornithine (5); Amino acid metabolism > biosynthesis > glutamate family > glutamate-derived amino acids > arginine (5); Amino acid metabolism > biosynthesis > glutamate family > glutamate-derived amino acids > proline (3)

Amino acid metabolism > biosynthesis > glutamate family > glutamate-derived amino acids > ornithine (5):
- PRCOL_00001324
- PRCOL_00003424
- PRCOL_00003640
- PRCOL_00005741
- PRCOL_00005931

Amino acid metabolism > biosynthesis > glutamate family > glutamate-derived amino acids > arginine (5):
- PRCOL_00003337
- PRCOL_00001523
- PRCOL_00005568
- PRCOL_00005740
- PRCOL_00001450

Amino acid metabolism > biosynthesis > glutamate family > glutamate-derived amino acids > proline (3):
- PRCOL_00002709
- PRCOL_00004107
- PRCOL_00005946
